Methionine and cysteine metabolism in Eggerthella lenta C592
Subsystem of AGORA2 Eggerthella lenta C592, a genome-scale metabolic model of Eggerthella lenta C592, version 2.01. It holds 14 reactions and 24 genes.

1. Adenosylhomocysteinase, EC 3.3.1.1
   S-Adenosyl-L-homocysteine + H2O ⇌ Adenosine + L-homocysteine  (cytosol)
   Genes: Eggerthella_lenta_C592.CDS.1308 or Eggerthella_lenta_C592.CDS.1308_CDS or Eggerthella_lenta_C592.CDS.2068 or Eggerthella_lenta_C592.CDS.2068_CDS
   MetaNetX MNXR578

2. O-Acetyl-L-homoserine acetate-lyase, EC 2.5.1.49
   O-Acetyl-L-homoserine + Reduced thioredoxin + thiosulfate(2-) ⇌ Acetate + H+ + L-homocysteine + Sulfite + Oxidized thioredoxin  (cytosol)
   Genes: Eggerthella_lenta_C592.CDS.3093 or Eggerthella_lenta_C592.CDS.3093_CDS
   MetaNetX MNXR93985

3. cysteine synthase (Thiosulfate), EC 2.5.1.47
   O-Acetyl-L-serine + Reduced thioredoxin + thiosulfate(2-) ⇌ Acetate + L-cysteine + H+ + Sulfite + Oxidized thioredoxin  (cytosol)
   Genes: Eggerthella_lenta_C592.CDS.2480_CDS or Eggerthella_lenta_C592.CDS.2480
   MetaNetX MNXR82091

4. 3-sulfolactate bisulfite-lyase
   3-Sulfolactate ⇌ H+ + Pyruvate + Sulfite  (cytosol)
   Genes: Eggerthella_lenta_C592.CDS.1051_CDS or Eggerthella_lenta_C592.CDS.1051

5. homoserine O-trans-acetylase, EC 2.3.1.31
   Acetyl-CoA + L-homoserine ⇌ O-Acetyl-L-homoserine + CoA  (cytosol)
   Genes: Eggerthella_lenta_C592.CDS.75 or Eggerthella_lenta_C592.CDS.75_CDS or Eggerthella_lenta_C592.CDS.2543_CDS or Eggerthella_lenta_C592.CDS.2543
   MetaNetX MNXR3046

6. O-acetylhomoserine (thiol)-lyase, EC 2.5.1.49
   O-Acetyl-L-homoserine + Hydrogen sulfide → Acetate + H+ + L-homocysteine  (cytosol)
   Genes: Eggerthella_lenta_C592.CDS.3093_CDS or Eggerthella_lenta_C592.CDS.3093
   MetaNetX MNXR30666

7. homoserine O-succinyltransferase, EC 2.3.1.46
   L-homoserine + Succinyl-CoA → CoA + O-Succinyl-L-homoserine  (cytosol)
   Genes: Eggerthella_lenta_C592.CDS.3095_CDS or Eggerthella_lenta_C592.CDS.3095
   MetaNetX MNXR3051

8. O-succinylhomoserine lyase (H2S), irreversible, EC 4.2.99.9
   Hydrogen sulfide + O-Succinyl-L-homoserine → H+ + L-homocysteine + Succinate  (cytosol)
   Genes: Eggerthella_lenta_C592.CDS.3093_CDS or Eggerthella_lenta_C592.CDS.3093
   MetaNetX MNXR32404

9. 3-Mercaptolactate:NAD+ Oxidoreductase, EC 1.1.1.27
   3-Mercaptolactate + NAD+ ⇌ H+ + 3-mercaptopyruvate + NADH  (cytosol)
   Genes: Eggerthella_lenta_C592.CDS.2445_CDS or Eggerthella_lenta_C592.CDS.2445
   MetaNetX MNXR69411

10. Methionine Adenosyltransferase, EC 2.5.1.6
   ATP + H2O + L-methionine → S-Adenosyl-L-methionine + phosphate + Diphosphate  (cytosol)
   Genes: Eggerthella_lenta_C592.CDS.1957_CDS or Eggerthella_lenta_C592.CDS.1957
   Rhea 21083; KEGG R00177; MetaNetX MNXR101407

11. S-adenosyl-L-methionine:S-adenosyl-L-methionine 3-amino-3-carboxypropyltransferase
   3 S-Adenosyl-L-methionine ⇌ 3 5-Methylthioadenosine + 4 H+ + Nicotianamine  (cytosol)
   Genes: Eggerthella_lenta_C592.CDS.2480_CDS or Eggerthella_lenta_C592.CDS.2480

12. Serine acetyltransferase (EC 2.3.1.30)
   Acetyl-CoA + L-serine → O-Acetyl-L-serine + CoA  (cytosol)
   Genes: Eggerthella_lenta_C592.CDS.1028 or Eggerthella_lenta_C592.CDS.1028_CDS
   MetaNetX MNXR4808

13. cysteine synthase, EC 2.5.1.47
   O-Acetyl-L-serine + Hydrogen sulfide → Acetate + L-cysteine + H+  (cytosol)
   Genes: Eggerthella_lenta_C592.CDS.2480 or Eggerthella_lenta_C592.CDS.2480_CDS
   MetaNetX MNXR30965

14. L-Serine Ammonia-Lyase Ec:4.3.1.17
   L-serine → Ammonium + Pyruvate  (cytosol)
   Genes: unknown gene and (Eggerthella_lenta_C592.CDS.2327 or Eggerthella_lenta_C592.CDS.2327_CDS)
   MetaNetX MNXR84190

Genes: Eggerthella_lenta_C592.CDS.1308, Eggerthella_lenta_C592.CDS.1308_CDS, Eggerthella_lenta_C592.CDS.2068, Eggerthella_lenta_C592.CDS.2068_CDS, Eggerthella_lenta_C592.CDS.3093_CDS, Eggerthella_lenta_C592.CDS.3093, Eggerthella_lenta_C592.CDS.2480_CDS, Eggerthella_lenta_C592.CDS.2480, Eggerthella_lenta_C592.CDS.75, Eggerthella_lenta_C592.CDS.75_CDS, Eggerthella_lenta_C592.CDS.2543_CDS, Eggerthella_lenta_C592.CDS.2543, Eggerthella_lenta_C592.CDS.3095_CDS, Eggerthella_lenta_C592.CDS.3095, Eggerthella_lenta_C592.CDS.2445_CDS, Eggerthella_lenta_C592.CDS.2445, Eggerthella_lenta_C592.CDS.1957_CDS, Eggerthella_lenta_C592.CDS.1957, Eggerthella_lenta_C592.CDS.1028, Eggerthella_lenta_C592.CDS.1028_CDS, Eggerthella_lenta_C592.CDS.1051_CDS, Eggerthella_lenta_C592.CDS.1051, Eggerthella_lenta_C592.CDS.2327, Eggerthella_lenta_C592.CDS.2327_CDS